(R)-pantothenate biosynthesis in Actinotalea bogoriensis 69B4 = DSM 16987

Class: Cofactor biosynthesis. Proteins placed by automatic annotation (unreviewed entries).

Sub-pathway: (R)-pantoate from 3-methyl-2-oxobutanoate
Step 1 of 2: 3-methyl-2-oxobutanoate hydroxymethyltransferase (EC 2.1.2.11). Genes: panB (N869_06110, A0A0A0C027)
  (6R)-5,10-methylene-5,6,7,8-tetrahydrofolate + 3-methyl-2-oxobutanoate + H2O = 2-dehydropantoate + (6S)-5,6,7,8-tetrahydrofolate [RHEA:11824]

Sub-pathway: beta-alanine from L-aspartate
Step 1 of 1: aspartate 1-decarboxylase (EC 4.1.1.11). Genes: panD (N869_09930, A0A0A0BMQ5)
  L-aspartate + H(+) = beta-alanine + CO2 [RHEA:19497]

Sub-pathway: (R)-pantothenate from (R)-pantoate and beta-alanine
Step 1 of 1: pantoate--beta-alanine ligase (AMP-forming) (EC 6.3.2.1). Genes: N869_09935 (A0A0A0BLG2)
  (R)-pantoate + beta-alanine + ATP = (R)-pantothenate + AMP + diphosphate + H(+) [RHEA:10912]
